Nutrient uptake > sulfur assimilation > sulfate assimilation > ATP sulfurylase (APS)
Spirodela polyrhiza, MapMan bin assignment (MapMan store resource 545)

Identifier: 25.2.1.1
Parent bin: Nutrient uptake > sulfur assimilation > sulfate assimilation

Genes assigned to this bin (3):
- spipo2g0019200
- spipo9g0001800
- spipo1g0062600
